Organism: Streptomyces mesophilus. Proteins placed by automatic annotation (unreviewed entries).

Sub-pathway: CO(2) and NH(3) from urea (urease route)
Step 1 of 1: urease (EC 3.5.1.5). Genes: ureA (G6045_20085, A0A6G4XL88), ureC (G6045_20080, A0A6G4XMV4), ureA (G6045_35610, A0A6G4XTM4), ureB (G6045_35605, A0A6G4XU28), ureC (G6045_35600, A0A6G4XVW4)
  urea + 2 H2O + H(+) = hydrogencarbonate + 2 NH4(+) [RHEA:20557]

Pathway: urea degradation (nitrogen metabolism) in Streptomyces mesophilus.
